A KEGG organism pathway
Organism: Harmonia axyridis (harlequin ladybird) (Eukaryotes > Animals > Insects > Coleoptera)
Genes are placed on KEGG's reference pathway by orthology. The organism may not use every step.
Only part of this genome's gene assignments is listed here. (part 2 of 2)

Genes:
- 123687764: small subunit 18S ribosomal RNA [K01979]
- 123687765: small subunit 18S ribosomal RNA [K01979]
- 123687766: small subunit 18S ribosomal RNA [K01979]
- 123687768: small subunit 18S ribosomal RNA [K01979]
- 123687770: small subunit 18S ribosomal RNA [K01979]
- 123687771: small subunit 18S ribosomal RNA [K01979]
- 123687772: small subunit 18S ribosomal RNA [K01979]
- 123687773: small subunit 18S ribosomal RNA [K01979]
- 123687774: small subunit 18S ribosomal RNA [K01979]
- 123687775: small subunit 18S ribosomal RNA [K01979]
- 123687776: small subunit 18S ribosomal RNA [K01979]
- 123687777: small subunit 18S ribosomal RNA [K01979]
- 123687778: small subunit 18S ribosomal RNA [K01979]
- 123687780: small subunit 18S ribosomal RNA [K01979]
- 123687781: small subunit 18S ribosomal RNA [K01979]
- 123687782: small subunit 18S ribosomal RNA [K01979]
- 123687783: small subunit 18S ribosomal RNA [K01979]
- 123687784: small subunit 18S ribosomal RNA [K01979]
- 123687785: small subunit 18S ribosomal RNA [K01979]
- 123687786: small subunit 18S ribosomal RNA [K01979]
- 123687787: small subunit 18S ribosomal RNA [K01979]
- 123687788: small subunit 18S ribosomal RNA [K01979]
- 123687789: small subunit 18S ribosomal RNA [K01979]
- 123687791: small subunit 18S ribosomal RNA [K01979]
- 123687792: small subunit 18S ribosomal RNA [K01979]
- 123687793: small subunit 18S ribosomal RNA [K01979]
- 123687794: small subunit 18S ribosomal RNA [K01979]
- 123687795: small subunit 18S ribosomal RNA [K01979]
- 123687796: small subunit 18S ribosomal RNA [K01979]
- 123687797: small subunit 18S ribosomal RNA [K01979]
- 123687798: small subunit 18S ribosomal RNA [K01979]
- 123687799: small subunit 18S ribosomal RNA [K01979]
- 123687800: small subunit 18S ribosomal RNA [K01979]
- 123687802: small subunit 18S ribosomal RNA [K01979]
- 123687803: small subunit 18S ribosomal RNA [K01979]
- 123687804: small subunit 18S ribosomal RNA [K01979]
- 123687805: small subunit 18S ribosomal RNA [K01979]
- 123687806: small subunit 18S ribosomal RNA [K01979]
- 123687812: large subunit 28S/25S ribosomal RNA [K01982]
- 123687813: large subunit 28S/25S ribosomal RNA [K01982]
- 123687814: large subunit 28S/25S ribosomal RNA [K01982]
- 123687816: large subunit 28S/25S ribosomal RNA [K01982]
- 123687817: large subunit 28S/25S ribosomal RNA [K01982]
- 123687818: large subunit 28S/25S ribosomal RNA [K01982]
- 123687819: large subunit 28S/25S ribosomal RNA [K01982]
- 123687820: large subunit 28S/25S ribosomal RNA [K01982]
- 123687821: large subunit 28S/25S ribosomal RNA [K01982]
- 123687822: large subunit 28S/25S ribosomal RNA [K01982]
- 123687823: large subunit 28S/25S ribosomal RNA [K01982]
- 123687824: large subunit 28S/25S ribosomal RNA [K01982]
- 123687825: large subunit 28S/25S ribosomal RNA [K01982]
- 123687827: large subunit 28S/25S ribosomal RNA [K01982]
- 123687828: large subunit 28S/25S ribosomal RNA [K01982]
- 123687829: large subunit 28S/25S ribosomal RNA [K01982]
- 123687830: large subunit 28S/25S ribosomal RNA [K01982]
- 123687831: large subunit 28S/25S ribosomal RNA [K01982]
- 123687832: large subunit 28S/25S ribosomal RNA [K01982]
- 123687833: large subunit 28S/25S ribosomal RNA [K01982]
- 123687834: large subunit 28S/25S ribosomal RNA [K01982]
- 123687835: large subunit 28S/25S ribosomal RNA [K01982]
- 123687836: large subunit 28S/25S ribosomal RNA [K01982]
- 123687838: large subunit 28S/25S ribosomal RNA [K01982]
- 123687839: large subunit 28S/25S ribosomal RNA [K01982]
- 123687840: large subunit 28S/25S ribosomal RNA [K01982]
- 123687841: large subunit 28S/25S ribosomal RNA [K01982]
- 123687842: large subunit 28S/25S ribosomal RNA [K01982]
- 123687843: large subunit 28S/25S ribosomal RNA [K01982]
- 123687844: large subunit 28S/25S ribosomal RNA [K01982]
- 123687846: large subunit 28S/25S ribosomal RNA [K01982]
- 123687847: large subunit 28S/25S ribosomal RNA [K01982]
- 123687848: large subunit 28S/25S ribosomal RNA [K01982]
- 123687850: large subunit 28S/25S ribosomal RNA [K01982]
- 123687851: large subunit 28S/25S ribosomal RNA [K01982]
- 123687852: large subunit 28S/25S ribosomal RNA [K01982]
- 123687853: large subunit 28S/25S ribosomal RNA [K01982]
- 123687854: large subunit 28S/25S ribosomal RNA [K01982]
- 123687855: large subunit 28S/25S ribosomal RNA [K01982]
- 123687856: large subunit 28S/25S ribosomal RNA [K01982]
- 123687857: large subunit 28S/25S ribosomal RNA [K01982]
- 123687858: large subunit 28S/25S ribosomal RNA [K01982]
- 123687859: large subunit 28S/25S ribosomal RNA [K01982]
- 123687861: large subunit 28S/25S ribosomal RNA [K01982]
- 123687862: large subunit 28S/25S ribosomal RNA [K01982]
- 123687863: large subunit 28S/25S ribosomal RNA [K01982]
- 123687864: large subunit 28S/25S ribosomal RNA [K01982]
- 123687865: large subunit 28S/25S ribosomal RNA [K01982]
- 123687867: large subunit 28S/25S ribosomal RNA [K01982]
- 123687868: large subunit 28S/25S ribosomal RNA [K01982]
- 123687869: large subunit 28S/25S ribosomal RNA [K01982]
- 123687870: large subunit 28S/25S ribosomal RNA [K01982]
- 123687872: large subunit 28S/25S ribosomal RNA [K01982]
- 123687874: large subunit 28S/25S ribosomal RNA [K01982]
- 123687875: large subunit 28S/25S ribosomal RNA [K01982]
- 123687876: large subunit 28S/25S ribosomal RNA [K01982]
- 123687877: large subunit 28S/25S ribosomal RNA [K01982]
- 123687878: large subunit 28S/25S ribosomal RNA [K01982]
- 123687879: large subunit 28S/25S ribosomal RNA [K01982]
- 123687880: large subunit 28S/25S ribosomal RNA [K01982]
- 123687881: large subunit 28S/25S ribosomal RNA [K01982]
- 123687882: large subunit 28S/25S ribosomal RNA [K01982]
- 123687883: large subunit 28S/25S ribosomal RNA [K01982]
- 123687885: large subunit 28S/25S ribosomal RNA [K01982]
- 123687886: large subunit 28S/25S ribosomal RNA [K01982]
- 123687887: large subunit 28S/25S ribosomal RNA [K01982]
- 123687888: large subunit 28S/25S ribosomal RNA [K01982]
- 123687889: large subunit 28S/25S ribosomal RNA [K01982]
- 123687890: large subunit 28S/25S ribosomal RNA [K01982]
- 123687891: large subunit 28S/25S ribosomal RNA [K01982]
- 123687892: large subunit 28S/25S ribosomal RNA [K01982]
- 123687893: large subunit 28S/25S ribosomal RNA [K01982]
- 123687894: large subunit 28S/25S ribosomal RNA [K01982]
- 123687896: large subunit 28S/25S ribosomal RNA [K01982]
- 123687897: large subunit 28S/25S ribosomal RNA [K01982]
- 123687898: large subunit 28S/25S ribosomal RNA [K01982]
- 123687899: large subunit 28S/25S ribosomal RNA [K01982]
- 123687900: large subunit 28S/25S ribosomal RNA [K01982]
- 123687901: large subunit 28S/25S ribosomal RNA [K01982]
- 123687903: large subunit 28S/25S ribosomal RNA [K01982]
- 123687904: large subunit 28S/25S ribosomal RNA [K01982]
- 123687905: large subunit 28S/25S ribosomal RNA [K01982]
- 123687906: large subunit 28S/25S ribosomal RNA [K01982]
- 123687909: large subunit 28S/25S ribosomal RNA [K01982]
- 123687910: large subunit 28S/25S ribosomal RNA [K01982]
- 123687911: large subunit 28S/25S ribosomal RNA [K01982]
- 123687912: large subunit 28S/25S ribosomal RNA [K01982]
- 123687913: large subunit 28S/25S ribosomal RNA [K01982]
- 123687914: large subunit 28S/25S ribosomal RNA [K01982]
- 123687915: large subunit 28S/25S ribosomal RNA [K01982]
- 123687916: large subunit 28S/25S ribosomal RNA [K01982]
- 123687917: large subunit 28S/25S ribosomal RNA [K01982]
- 123687918: large subunit 28S/25S ribosomal RNA [K01982]
- 123687920: large subunit 28S/25S ribosomal RNA [K01982]
- 123687921: large subunit 28S/25S ribosomal RNA [K01982]
- 123687922: large subunit 28S/25S ribosomal RNA [K01982]
- 123687923: large subunit 28S/25S ribosomal RNA [K01982]
- 123687925: large subunit 28S/25S ribosomal RNA [K01982]
- 123687927: large subunit 28S/25S ribosomal RNA [K01982]
- 123687928: large subunit 28S/25S ribosomal RNA [K01982]
- 123687929: large subunit 28S/25S ribosomal RNA [K01982]
- 123687930: large subunit 28S/25S ribosomal RNA [K01982]
- 123687931: large subunit 28S/25S ribosomal RNA [K01982]
- 123687933: large subunit 28S/25S ribosomal RNA [K01982]
- 123687934: large subunit 28S/25S ribosomal RNA [K01982]
- 123687935: large subunit 28S/25S ribosomal RNA [K01982]
- 123687936: large subunit 28S/25S ribosomal RNA [K01982]
- 123687937: large subunit 28S/25S ribosomal RNA [K01982]
- 123687938: large subunit 28S/25S ribosomal RNA [K01982]
- 123687939: large subunit 28S/25S ribosomal RNA [K01982]
- 123687941: large subunit 28S/25S ribosomal RNA [K01982]
- 123687942: large subunit 28S/25S ribosomal RNA [K01982]
- 123687943: large subunit 28S/25S ribosomal RNA [K01982]
- 123687945: large subunit 28S/25S ribosomal RNA [K01982]
- 123687946: large subunit 28S/25S ribosomal RNA [K01982]
- 123687947: large subunit 28S/25S ribosomal RNA [K01982]
- 123687948: large subunit 28S/25S ribosomal RNA [K01982]
- 123687949: large subunit 28S/25S ribosomal RNA [K01982]
- 123687950: large subunit 28S/25S ribosomal RNA [K01982]
- 123687951: large subunit 28S/25S ribosomal RNA [K01982]
- 123687952: large subunit 28S/25S ribosomal RNA [K01982]
- 123687953: large subunit 28S/25S ribosomal RNA [K01982]
- 123687954: large subunit 28S/25S ribosomal RNA [K01982]
- 123687956: large subunit 28S/25S ribosomal RNA [K01982]
- 123687957: large subunit 28S/25S ribosomal RNA [K01982]
- 123687958: large subunit 28S/25S ribosomal RNA [K01982]
- 123687959: large subunit 28S/25S ribosomal RNA [K01982]
- 123687960: large subunit 28S/25S ribosomal RNA [K01982]
- 123687961: large subunit 28S/25S ribosomal RNA [K01982]
- 123687962: large subunit 28S/25S ribosomal RNA [K01982]
- 123687963: large subunit 28S/25S ribosomal RNA [K01982]
- 123687964: large subunit 28S/25S ribosomal RNA [K01982]
- 123687965: large subunit 28S/25S ribosomal RNA [K01982]
- 123687967: large subunit 28S/25S ribosomal RNA [K01982]
- 123687968: large subunit 28S/25S ribosomal RNA [K01982]
- 123687969: large subunit 28S/25S ribosomal RNA [K01982]
- 123687970: large subunit 28S/25S ribosomal RNA [K01982]
- 123687971: large subunit 28S/25S ribosomal RNA [K01982]
- 123687972: large subunit 28S/25S ribosomal RNA [K01982]
- 123687973: large subunit 28S/25S ribosomal RNA [K01982]
- 123687974: large subunit 28S/25S ribosomal RNA [K01982]
- 123687975: large subunit 28S/25S ribosomal RNA [K01982]
- 123687977: large subunit 28S/25S ribosomal RNA [K01982]
- 123687979: large subunit 28S/25S ribosomal RNA [K01982]
- 123687980: large subunit 28S/25S ribosomal RNA [K01982]
- 123687981: large subunit 28S/25S ribosomal RNA [K01982]
- 123687982: large subunit 28S/25S ribosomal RNA [K01982]
- 123687983: large subunit 28S/25S ribosomal RNA [K01982]
- 123687984: large subunit 28S/25S ribosomal RNA [K01982]
- 123687985: large subunit 28S/25S ribosomal RNA [K01982]
- 123687986: large subunit 28S/25S ribosomal RNA [K01982]
- 123687987: large subunit 28S/25S ribosomal RNA [K01982]
- 123687988: large subunit 28S/25S ribosomal RNA [K01982]
- 123687990: large subunit 28S/25S ribosomal RNA [K01982]
- 123687991: large subunit 28S/25S ribosomal RNA [K01982]
- 123687993: large subunit 28S/25S ribosomal RNA [K01982]
- 123687994: large subunit 28S/25S ribosomal RNA [K01982]
- 123687995: large subunit 28S/25S ribosomal RNA [K01982]
- 123687996: large subunit 28S/25S ribosomal RNA [K01982]
- 123687997: large subunit 28S/25S ribosomal RNA [K01982]
- 123687998: large subunit 28S/25S ribosomal RNA [K01982]
- 123687999: large subunit 28S/25S ribosomal RNA [K01982]
- 123688000: large subunit 28S/25S ribosomal RNA [K01982]
- 123688002: large subunit 28S/25S ribosomal RNA [K01982]
- 123688004: large subunit 28S/25S ribosomal RNA [K01982]
- 123688005: large subunit 28S/25S ribosomal RNA [K01982]
- 123688006: large subunit 28S/25S ribosomal RNA [K01982]
- 123688007: large subunit 28S/25S ribosomal RNA [K01982]
- 123688008: large subunit 28S/25S ribosomal RNA [K01982]
- 123688009: large subunit 28S/25S ribosomal RNA [K01982]
- 123688010: large subunit 28S/25S ribosomal RNA [K01982]
- 123688011: large subunit 28S/25S ribosomal RNA [K01982]
- 123688012: large subunit 28S/25S ribosomal RNA [K01982]
- 123688014: large subunit 28S/25S ribosomal RNA [K01982]
- 123688015: large subunit 28S/25S ribosomal RNA [K01982]
- 123688016: large subunit 28S/25S ribosomal RNA [K01982]
- 123688017: large subunit 28S/25S ribosomal RNA [K01982]
- 123688018: large subunit 28S/25S ribosomal RNA [K01982]
- 123688019: large subunit 28S/25S ribosomal RNA [K01982]
- 123688020: large subunit 28S/25S ribosomal RNA [K01982]
- 123688021: large subunit 28S/25S ribosomal RNA [K01982]
- 123688022: large subunit 28S/25S ribosomal RNA [K01982]
- 123688023: large subunit 28S/25S ribosomal RNA [K01982]
- 123688025: large subunit 28S/25S ribosomal RNA [K01982]
- 123688026: large subunit 28S/25S ribosomal RNA [K01982]
- 123688027: large subunit 28S/25S ribosomal RNA [K01982]
- 123688028: large subunit 28S/25S ribosomal RNA [K01982]
- 123688029: large subunit 28S/25S ribosomal RNA [K01982]
- 123688030: large subunit 28S/25S ribosomal RNA [K01982]
- 123688031: large subunit 28S/25S ribosomal RNA [K01982]
- 123688032: large subunit 28S/25S ribosomal RNA [K01982]
- 123688033: large subunit 28S/25S ribosomal RNA [K01982]
- 123688034: large subunit 28S/25S ribosomal RNA [K01982]
- 123688036: large subunit 28S/25S ribosomal RNA [K01982]
- 123688037: large subunit 28S/25S ribosomal RNA [K01982]
- 123688038: large subunit 28S/25S ribosomal RNA [K01982]
- 123688039: large subunit 28S/25S ribosomal RNA [K01982]
- 123688040: large subunit 28S/25S ribosomal RNA [K01982]
- 123688042: large subunit 28S/25S ribosomal RNA [K01982]
- 123688043: large subunit 28S/25S ribosomal RNA [K01982]
- 123688044: large subunit 28S/25S ribosomal RNA [K01982]
- 123688045: large subunit 28S/25S ribosomal RNA [K01982]
- 123688046: large subunit 28S/25S ribosomal RNA [K01982]
- 123688048: large subunit 28S/25S ribosomal RNA [K01982]
- 123688049: large subunit 28S/25S ribosomal RNA [K01982]
- 123688050: large subunit 28S/25S ribosomal RNA [K01982]
- 123688051: large subunit 28S/25S ribosomal RNA [K01982]
- 123688052: large subunit 28S/25S ribosomal RNA [K01982]
- 123688053: large subunit 28S/25S ribosomal RNA [K01982]
- 123688054: large subunit 28S/25S ribosomal RNA [K01982]
- 123688055: large subunit 28S/25S ribosomal RNA [K01982]
- 123688056: large subunit 28S/25S ribosomal RNA [K01982]
- 123688057: large subunit 28S/25S ribosomal RNA [K01982]
- 123688060: large subunit 28S/25S ribosomal RNA [K01982]
- 123688061: large subunit 28S/25S ribosomal RNA [K01982]
- 123688062: large subunit 28S/25S ribosomal RNA [K01982]
- 123688063: large subunit 28S/25S ribosomal RNA [K01982]
- 123688064: large subunit 28S/25S ribosomal RNA [K01982]
- 123688066: large subunit 28S/25S ribosomal RNA [K01982]
- 123688067: large subunit 28S/25S ribosomal RNA [K01982]
- 123688077: large subunit 28S/25S ribosomal RNA [K01982]
- 123688078: large subunit 28S/25S ribosomal RNA [K01982]
- 123688079: large subunit 28S/25S ribosomal RNA [K01982]
- 123688083: large subunit 28S/25S ribosomal RNA [K01982]
- 123688084: large subunit 28S/25S ribosomal RNA [K01982]
- 123688085: large subunit 28S/25S ribosomal RNA [K01982]
- 123688096: large subunit 28S/25S ribosomal RNA [K01982]
- 123688099: large subunit 28S/25S ribosomal RNA [K01982]
- 123688101: large subunit 28S/25S ribosomal RNA [K01982]
- 123688102: large subunit 28S/25S ribosomal RNA [K01982]
- 123688103: large subunit 28S/25S ribosomal RNA [K01982]
- 123688111: large subunit 28S/25S ribosomal RNA [K01982]
- 123688116: large subunit 28S/25S ribosomal RNA [K01982]
- 123688132: large subunit 28S/25S ribosomal RNA [K01982]
- 123688135: large subunit 28S/25S ribosomal RNA [K01982]
- 123688141: large subunit 28S/25S ribosomal RNA [K01982]
- 123688177: large subunit 28S/25S ribosomal RNA [K01982]
- 123688206: large subunit 28S/25S ribosomal RNA [K01982]
- 123688241: large subunit 28S/25S ribosomal RNA [K01982]
- 123688245: large subunit 28S/25S ribosomal RNA [K01982]
- 123686743: 5.8S ribosomal RNA [K01986]
- 123686751: 5.8S ribosomal RNA [K01986]
- 123686752: 5.8S ribosomal RNA [K01986]
- 123686766: 5.8S ribosomal RNA [K01986]
- 123686775: 5.8S ribosomal RNA [K01986]
- 123686789: 5.8S ribosomal RNA [K01986]
- 123686798: 5.8S ribosomal RNA [K01986]
- 123686810: 5.8S ribosomal RNA [K01986]
- 123686816: 5.8S ribosomal RNA [K01986]
- 123686819: 5.8S ribosomal RNA [K01986]
- 123686821: 5.8S ribosomal RNA [K01986]
- 123686822: 5.8S ribosomal RNA [K01986]
- 123686823: 5.8S ribosomal RNA [K01986]
- 123686828: 5.8S ribosomal RNA [K01986]
- 123686839: 5.8S ribosomal RNA [K01986]
- 123686856: 5.8S ribosomal RNA [K01986]
- 123686872: 5.8S ribosomal RNA [K01986]
- 123686874: 5.8S ribosomal RNA [K01986]
- 123686881: 5.8S ribosomal RNA [K01986]
- 123686888: 5.8S ribosomal RNA [K01986]
- 123686894: 5.8S ribosomal RNA [K01986]
- 123686905: 5.8S ribosomal RNA [K01986]
- 123686908: 5.8S ribosomal RNA [K01986]
- 123686911: 5.8S ribosomal RNA [K01986]
- 123686920: 5.8S ribosomal RNA [K01986]
- 123686923: 5.8S ribosomal RNA [K01986]
- 123686929: 5.8S ribosomal RNA [K01986]
- 123686931: 5.8S ribosomal RNA [K01986]
- 123686936: 5.8S ribosomal RNA [K01986]
- 123686937: 5.8S ribosomal RNA [K01986]
- 123686938: 5.8S ribosomal RNA [K01986]
- 123686942: 5.8S ribosomal RNA [K01986]
- 123686944: 5.8S ribosomal RNA [K01986]
- 123686948: 5.8S ribosomal RNA [K01986]
- 123686959: 5.8S ribosomal RNA [K01986]
- 123686964: 5.8S ribosomal RNA [K01986]
- 123686968: 5.8S ribosomal RNA [K01986]
- 123686970: 5.8S ribosomal RNA [K01986]
- 123686971: 5.8S ribosomal RNA [K01986]
- 123686974: 5.8S ribosomal RNA [K01986]
- 123686991: 5.8S ribosomal RNA [K01986]
- 123686993: 5.8S ribosomal RNA [K01986]
- 123687002: 5.8S ribosomal RNA [K01986]
- 123687003: 5.8S ribosomal RNA [K01986]
- 123687016: 5.8S ribosomal RNA [K01986]
- 123687018: 5.8S ribosomal RNA [K01986]
- 123687024: 5.8S ribosomal RNA [K01986]
- 123687025: 5.8S ribosomal RNA [K01986]
- 123687036: 5.8S ribosomal RNA [K01986]
- 123687039: 5.8S ribosomal RNA [K01986]
- 123687052: 5.8S ribosomal RNA [K01986]
- 123687055: 5.8S ribosomal RNA [K01986]
- 123687057: 5.8S ribosomal RNA [K01986]
- 123687058: 5.8S ribosomal RNA [K01986]
- 123687066: 5.8S ribosomal RNA [K01986]
- 123687073: 5.8S ribosomal RNA [K01986]
- 123687075: 5.8S ribosomal RNA [K01986]
- 123687085: 5.8S ribosomal RNA [K01986]
- 123687090: 5.8S ribosomal RNA [K01986]
- 123687093: 5.8S ribosomal RNA [K01986]
- 123687104: 5.8S ribosomal RNA [K01986]
- 123687112: 5.8S ribosomal RNA [K01986]
- 123687118: 5.8S ribosomal RNA [K01986]
- 123687126: 5.8S ribosomal RNA [K01986]
- 123687130: 5.8S ribosomal RNA [K01986]
- 123687139: 5.8S ribosomal RNA [K01986]
- 123687150: 5.8S ribosomal RNA [K01986]
- 123687160: 5.8S ribosomal RNA [K01986]
- 123687169: 5.8S ribosomal RNA [K01986]
- 123687181: 5.8S ribosomal RNA [K01986]
- 123687205: 5.8S ribosomal RNA [K01986]
- 123687215: 5.8S ribosomal RNA [K01986]
- 123687220: 5.8S ribosomal RNA [K01986]
- 123687235: 5.8S ribosomal RNA [K01986]
- 123688482: 5.8S ribosomal RNA [K01986]
- 123688496: 5.8S ribosomal RNA [K01986]
- 123688505: 5.8S ribosomal RNA [K01986]
- 123688508: 5.8S ribosomal RNA [K01986]
- 123688528: 5.8S ribosomal RNA [K01986]
- 123672339: casein kinase II subunit alpha-like [K03097; EC 2.7.11.1]
- 123675783: casein kinase II subunit alpha-like [K03097; EC 2.7.11.1]
- 123685752: casein kinase II subunit alpha [K03097; EC 2.7.11.1]
- CkIIbeta (123677014): casein kinase II subunit beta [K03115]
- eIF6 (123675043): translation initiation factor 6 [K03264]
- Pop5 (123680534): ribonuclease P/MRP protein subunit POP5 [K03537; EC 3.1.26.5]
- Pop4 (123675580): ribonuclease P protein subunit POP4 [K03538; EC 3.1.26.5]
- Rpp30 (123678467): ribonuclease P/MRP protein subunit RPP1 [K03539; EC 3.1.26.5]
- drosha (123681371): ribonuclease III [K03685; EC 3.1.26.3]
- Non1 (123681847): nucleolar GTP-binding protein [K06943]
- 123672094: serine\/threonine-protein kinase RIO1-like [K07178; EC 2.7.11.1]
- 123673247: serine\/threonine-protein kinase RIO1-like [K07178; EC 2.7.11.1]
- RIOK2 (123688801): serine\/threonine-protein kinase rio2 [K07179; EC 2.7.11.1]
- Nmd3 (123673630): 60S ribosomal export protein NMD3 [K07562]
- 123681233: GTP-binding nuclear protein Ran-like [K07936]
- Rtc1 (123688811): RNA 3'-terminal phosphate cyclase-like protein [K11108]
- 123673186: H/ACA ribonucleoprotein complex subunit 1 [K11128]
- 123673511: H/ACA ribonucleoprotein complex subunit 3 [K11130]
- Nop60B (123671685): H/ACA ribonucleoprotein complex subunit 4 [K11131; EC 5.4.99.-]
- 123676291: RNA-binding protein NOB1 [K11883]
- pcm (123678527): 5'-3' exoribonuclease 1 [K12618; EC 3.1.13.-]
- Rat1 (123685677): 5'-3' exoribonuclease 2 [K12619; EC 3.1.13.-]
- 123676534: oligoribonuclease [K13288; EC 3.1.-.-]
- 123682099: nuclear RNA export factor 1-like isoform X1 [K14284]
- Nxt1 (123672300): NTF2-related export protein 1/2 [K14285]
- 123679803: exportin-1 [K14290]
- 123674292: small nucleolar RNA U3 [K14483]
- l(1)G0020 (123684021): N-acetyltransferase 10 [K14521; EC 2.3.1.-]
- Rpp20 (123681978): ribonuclease P/MRP protein subunit RPP20 [K14527; EC 3.1.26.5]
- 123684570: ribonucleases P/MRP protein subunit RPP40 [K14530; EC 3.1.26.5]
- 123681704: ribosome assembly protein 1 [K14536; EC 3.6.5.-]
- 123680331: nuclear GTP-binding protein [K14537]
- 123680172: nuclear GTP-binding protein [K14538]
- 123680594: large subunit GTPase 1 homolog isoform X1 [K14539; EC 3.6.1.-]
- 123674852: nucleolar protein 6-like isoform X1 [K14544]
- 123679629: ribosomal RNA-processing protein 7 [K14545]
- 123673474: U3 small nucleolar RNA-associated protein 5 [K14546]
- l(3)72Dn (123673150): U3 small nucleolar RNA-associated protein 4 [K14548]
- 123674847: U3 small nucleolar RNA-associated protein 15 [K14549]
- l(2)05287 (123678152): NET1-associated nuclear protein 1 (U3 small nucleolar RNA-associated protein 17) [K14552]
- wcd (123677490): U3 small nucleolar RNA-associated protein 18 [K14553]
- 123675917: U3 small nucleolar RNA-associated protein 21 [K14554]
- 123673979: transducin beta-like protein 3 [K14555]
- 123680137: U3 small nucleolar RNA-associated protein 12 [K14556]
- 123671719: U3 small nucleolar RNA-associated protein 6 [K14557]
- 123676138: periodic tryptophan protein 2 [K14558]
- 123677932: U3 small nucleolar RNA-associated protein MPP10 [K14559]
- 123680980: U3 small nucleolar ribonucleoprotein protein IMP3 [K14560]
- 123684707: U3 small nucleolar ribonucleoprotein protein IMP4 [K14561]
- 123679698: nucleolar protein 56 [K14564]
- Bka (123684756): U3 small nucleolar RNA-associated protein 24 [K14566]
- 123683513: U3 small nucleolar RNA-associated protein 14 [K14567]
- 123671431: ribosome biogenesis protein BMS1 [K14569]
- 123683095: putative exonuclease GOR [K14570; EC 3.1.-.-]
- 123671922: ribosome biogenesis ATPase [K14571]
- 123679148: midasin [K14572]
- 123683958: nucleolar protein 4 [K14573]
- Sbds (123679995): ribosome maturation protein SDO1 [K14574]
- 123683855: ATPase family gene 2 protein homolog A [K14575]
- Ak6 (123670960): adenylate kinase [K18532; EC 2.7.4.3]

The pathway described above: Ribosome biogenesis in eukaryotes - Harmonia axyridis (harlequin ladybird)
KEGG pathway haxr03008
